Organism: Sphingomonas desiccabilis. Proteins placed by automatic annotation (unreviewed entries).

Sub-pathway: UDP from UMP (UMPK route)
Step 1 of 1: UMP kinase (EC 2.7.4.22). Genes: pyrH (EO081_06840, A0A4Q2J1U4)
  UMP + ATP = UDP + ADP [RHEA:24400]

Sub-pathway: CTP from UDP
Step 2 of 2: CTP synthase (glutamine hydrolyzing) (EC 6.3.4.2). Genes: pyrG (EO081_06290, A0A4Q2J0J7)
  UTP + L-glutamine + ATP + H2O = CTP + L-glutamate + ADP + phosphate + 2 H(+) [RHEA:26426]
  UTP + NH4(+) + ATP = CTP + ADP + phosphate + 2 H(+) [RHEA:16597]
  L-glutamine + H2O = L-glutamate + NH4(+) [RHEA:15889]

Pathway: CTP biosynthesis via de novo pathway (pyrimidine metabolism) in Sphingomonas desiccabilis.
